noradrenaline and adrenaline degradation in Paragemmobacter aquarius
Subsystem of Gemmobacter-aquarius (paromita98/RECONSTRUCTION-OF-GENOME-SCALE-METABOLIC-MODEL), a genome-scale metabolic model of Paragemmobacter aquarius. It holds 58 reactions and 15 genes.

1. 2,5-dioxopentanoate:NADP+ 5-oxidoreductase, EC 1.2.1.3, 1.1.1.70
   H2O + NADP + 2,5-Dioxopentanoate <-> 2 H+ + 2-Oxoglutarate + NADPH  (cytosol)
   Genes: NZ_CP028918_1_1433937_1432510 or NZ_CP028918_1_2025746_2024340 or NZ_CP028918_1_2453736_2452306 or NZ_CP028918_1_3376323_3377738 or NZ_CP028918_1_498098_499525 or NZ_CP028918_1_542245_540866 or NZ_CP028918_1_722600_724018

2. Ethanol:NAD+ oxidoreductase, EC 1.1.1.1
   NAD + Ethanol <-> H+ + NADH + Acetaldehyde  (cytosol)

3. Acetaldehyde:NAD+ oxidoreductase, EC 1.2.1.3, 1.1.1.70
   H2O + NAD + Acetaldehyde -> 2 H+ + NADH + Acetate  (cytosol)
   Genes: NZ_CP028918_1_1433937_1432510 or NZ_CP028918_1_2025746_2024340 or NZ_CP028918_1_2453757_2452324 or NZ_CP028918_1_3376323_3377738 or NZ_CP028918_1_498095_499534 or NZ_CP028918_1_542245_540866 or NZ_CP028918_1_722576_724012

4. 3-aminopropanal:NAD+ oxidoreductase, EC 1.2.1.19, 1.5.1.35
   2 H+ + NADH + beta-Alanine <-> H2O + NAD + 3-Aminopropanal  (cytosol)
   Genes: NZ_CP028918_1_1433937_1432510 or NZ_CP028918_1_2025746_2024340 or NZ_CP028918_1_2453757_2452324 or NZ_CP028918_1_3376323_3377738 or NZ_CP028918_1_498095_499534 or NZ_CP028918_1_542245_540866 or NZ_CP028918_1_722576_724012

5. Glycerol:NAD+ oxidoreductase, EC 1.1.1.21, 1.1.1.139
   NAD + Glycerol <-> H+ + NADH + D-Glyceraldehyde  (cytosol)
   Genes: NZ_CP028918_1_2975306_2974503

6. D-Glyceraldehyde:NAD+ oxidoreductase, EC 1.2.1.3, 1.1.1.70
   H2O + NAD + D-Glyceraldehyde -> 2 H+ + NADH + Glycerate  (cytosol)
   Genes: NZ_CP028918_1_2025746_2024340 or NZ_CP028918_1_2453757_2452324 or NZ_CP028918_1_3376323_3377738 or NZ_CP028918_1_498095_499534 or NZ_CP028918_1_542245_540866 or NZ_CP028918_1_722600_724018

7. 4-Aminobutyraldehyde:NAD+ oxidoreductase, EC 1.2.1.3, 1.1.1.70
   H2O + NADP + 4-Aminobutanal -> 2 H+ + NADPH + GABA  (cytosol)
   Genes: NZ_CP028918_1_2025746_2024340 or NZ_CP028918_1_2453757_2452324 or NZ_CP028918_1_3376323_3377738 or NZ_CP028918_1_498095_499534 or NZ_CP028918_1_542245_540866 or NZ_CP028918_1_722600_724018

8. Retinol:NAD+ oxidoreductase, EC 1.1.1.105
   NAD + Retinol <-> H+ + NADH + Retinal  (cytosol)
   Genes: NZ_CP028918_1_379807_379010

9. Tryptamine:oxygen oxidoreductase(deaminating)(flavin-containing), EC 1.4.3.4, 1.4.3.9
   H2O + O2 + Tryptamine -> H2O2 + NH3 + Indoleacetaldehyde  (cytosol)

10. Indole-3-acetaldehyde:NAD+ oxidoreductase, EC 1.2.1.3, 1.1.1.70
   H2O + NAD + Indoleacetaldehyde <-> 2 H+ + NADH + Indoleacetate  (cytosol)
   Genes: NZ_CP028918_1_2025746_2024340 or NZ_CP028918_1_2453757_2452324 or NZ_CP028918_1_3376323_3377738 or NZ_CP028918_1_498095_499534 or NZ_CP028918_1_542245_540866 or NZ_CP028918_1_722600_724018

11. Propane-1,3-diol:NAD+ 1-oxidoreductase, EC 1.1.1.1
   H+ + NADH + Propanal <-> NAD + Optal  (cytosol)

12. Tyramine:oxygen oxidoreductase(deaminating)(flavin-containing), EC 1.4.3.4, 1.4.3.9
   H2O + O2 + Tyramine -> H2O2 + NH3 + 4-Hydroxyphenylacetaldehyde  (cytosol)

13. 4-Hydroxyphenylethanol:NAD+ oxidoreductase, EC 1.1.1.1
   NAD + Tyrosol <-> H+ + NADH + 4-Hydroxyphenylacetaldehyde  (cytosol)

14. Aminoacetone:oxygen oxidoreductase(deaminating)(flavin-containing), EC 1.4.3.4, 1.4.3.9
   H2O + O2 + Aminoacetone -> H2O2 + NH3 + 2-Oxopropanal  (cytosol)

15. 4-[(1R)-2-Amino-1-hydroxyethyl]-1,2-benzenediol:oxygen oxidoreductase(deaminating)(flavin-containing), EC 1.4.3.4, 1.4.3.9
   H2O + O2 + Arterenol -> H2O2 + NH3 + 3,4-Dihydroxymandelaldehyde  (cytosol)

16. 3,4-Dihydroxyphenylethyleneglycol:NAD+ oxidoreductase, EC 1.1.1.1
   NAD + 3,4-Dihydroxyphenylethyleneglycol <-> H+ + NADH + 3,4-Dihydroxymandelaldehyde  (cytosol)

17. 3,4-Dihydroxymandelaldehyde:NAD+ oxidoreductase, EC 1.2.1.3, 1.1.1.70
   H2O + NAD + 3,4-Dihydroxymandelaldehyde <-> 2 H+ + NADH + Dihydroxymandelic acid  (cytosol)
   Genes: NZ_CP028918_1_1433937_1432510 or NZ_CP028918_1_2025746_2024340 or NZ_CP028918_1_2453757_2452324 or NZ_CP028918_1_3376323_3377738 or NZ_CP028918_1_498095_499534 or NZ_CP028918_1_542245_540866 or NZ_CP028918_1_722576_724012

18. 4-aminobutanal:NAD+ 1-oxidoreductase, EC 1.2.1.19, 1.5.1.35
   H2O + NAD + 4-Aminobutanal -> 2 H+ + NADH + GABA  (cytosol)
   Genes: NZ_CP028918_1_1433937_1432510 or NZ_CP028918_1_2025746_2024340 or NZ_CP028918_1_2453757_2452324 or NZ_CP028918_1_3376323_3377738 or NZ_CP028918_1_498095_499534 or NZ_CP028918_1_542245_540866 or NZ_CP028918_1_722600_724018

19. Phenylethylalcohol:NAD+ oxidoreductase, EC 1.1.1.1
   NAD + 2-phenylethanol <-> H+ + NADH + alpha-Tolualdehyde  (cytosol)

20. Phenethylamine:oxygen oxidoreductase (deaminating), EC 1.4.3.4, 1.4.3.9
   H2O + O2 + Phenethylamine -> H2O2 + NH3 + alpha-Tolualdehyde  (cytosol)

21. 5-Hydroxytryptamine:oxygen oxidoreductase(deaminating)(flavin-containing), EC 1.4.3.4, 1.4.3.9
   H2O + O2 + Serotonin -> H2O2 + NH3 + 5-Hydroxyindoleacetaldehyde  (cytosol)

22. 5-Hydroxyindoleacetaldehyde:NAD+ oxidoreductase, EC 1.2.1.3, 1.1.1.70
   H2O + NAD + 5-Hydroxyindoleacetaldehyde <-> 2 H+ + NADH + 5-Hydroxyindoleacetate  (cytosol)
   Genes: NZ_CP028918_1_2025746_2024340 or NZ_CP028918_1_2453757_2452324 or NZ_CP028918_1_3376323_3377738 or NZ_CP028918_1_498095_499534 or NZ_CP028918_1_542245_540866 or NZ_CP028918_1_722600_724018

23. 4-[(1R)-1-Hydroxy-2-(methylamino)ethyl]-1,2-benzenediol:oxygen oxidoreductase(deaminating)(flavin-containing), EC 1.4.3.4, 1.4.3.9
   H2O + O2 + L-Adrenaline -> H2O2 + Methanamine + 3,4-Dihydroxymandelaldehyde  (cytosol)

24. 2-Propyn-1-al:NAD+ oxidoreductase, EC 1.2.1.3, 1.1.1.70
   H2O + NAD + 2-Propyn-1-al <-> 2 H+ + NADH + Propynoate  (cytosol)
   Genes: NZ_CP028918_1_2025746_2024340 or NZ_CP028918_1_2453757_2452324 or NZ_CP028918_1_3376323_3377738 or NZ_CP028918_1_498095_499534 or NZ_CP028918_1_542245_540866 or NZ_CP028918_1_722600_724018

25. D-Glucuronolactone:NAD+ oxidoreductase, EC 1.2.1.3, 1.1.1.70
   2 H2O + NAD + Glucurone -> 3 H+ + NADH + D-Glucarate  (cytosol)
   Genes: NZ_CP028918_1_2025746_2024340 or NZ_CP028918_1_2453757_2452324 or NZ_CP028918_1_3376323_3377738 or NZ_CP028918_1_498095_499534 or NZ_CP028918_1_542245_540866 or NZ_CP028918_1_722600_724018

26. 4-Trimethylammoniobutanal:NAD+ 1-oxidoreductase, EC 1.2.1.47
   H2O + NAD + 4-Trimethylammoniobutanal <-> 2 H+ + NADH + gamma-butyrobetaine  (cytosol)
   Genes: NZ_CP028918_1_1433931_1432528 or NZ_CP028918_1_2025746_2024340 or NZ_CP028918_1_2453730_2452324 or NZ_CP028918_1_3376323_3377738 or NZ_CP028918_1_498095_499534 or NZ_CP028918_1_542245_540866 or NZ_CP028918_1_722600_724018

27. (S)-Methylmalonate semialdehyde:NAD+ oxidoreductase, EC 1.2.1.3, 1.1.1.70
   H2O + NAD + 3-Oxo-2-methylpropanoate <-> 2 H+ + NADH + Methylmalonate  (cytosol)
   Genes: NZ_CP028918_1_2025746_2024340 or NZ_CP028918_1_2453757_2452324 or NZ_CP028918_1_3376323_3377738 or NZ_CP028918_1_498095_499534 or NZ_CP028918_1_542245_540866 or NZ_CP028918_1_722600_724018

28. N-Acetylputrescine:oxygen oxidoreductase(deaminating)(flavin-containing), EC 1.4.3.4, 1.4.3.9
   H2O + O2 + N-Acetylputrescine -> H2O2 + NH3 + N4-Acetylaminobutanal  (cytosol)

29. N4-Acetylaminobutanal:NAD+ oxidoreductase, EC 1.2.1.3, 1.1.1.70
   H2O + NAD + N4-Acetylaminobutanal <-> 2 H+ + NADH + 4-Acetamidobutanoate  (cytosol)
   Genes: NZ_CP028918_1_2025746_2024340 or NZ_CP028918_1_2453757_2452324 or NZ_CP028918_1_3376323_3377738 or NZ_CP028918_1_498095_499534 or NZ_CP028918_1_542245_540866 or NZ_CP028918_1_722600_724018

30. Imidazole acetaldehyde:NAD+ oxidoreductase, EC 1.2.1.3, 1.1.1.70
   H2O + NAD + Imidazole acetaldehyde <-> 2 H+ + NADH + 4-Imidazoleacetate  (cytosol)
   Genes: NZ_CP028918_1_2025746_2024340 or NZ_CP028918_1_2453757_2452324 or NZ_CP028918_1_3376323_3377738 or NZ_CP028918_1_498095_499534 or NZ_CP028918_1_542245_540866 or NZ_CP028918_1_722600_724018

31. 4-(2-Aminoethyl)-1,2-benzenediol:oxygen oxidoreductase(deaminating)(flavin-containing), EC 1.4.3.4, 1.4.3.9
   H2O + O2 + Dopamine -> H2O2 + NH3 + Protocatechuatealdehyde  (cytosol)

32. 3,4-Dihydroxyphenylacetaldehyde:NAD+ oxidoreductase, EC 1.2.1.3, 1.1.1.70
   H2O + NAD + Protocatechuatealdehyde <-> 2 H+ + NADH + Homoprotocatechuate  (cytosol)
   Genes: NZ_CP028918_1_1433937_1432510 or NZ_CP028918_1_2025746_2024340 or NZ_CP028918_1_2453757_2452324 or NZ_CP028918_1_3376323_3377738 or NZ_CP028918_1_498080_499537 or NZ_CP028918_1_542245_540866 or NZ_CP028918_1_722600_724018

33. N-Methylhistamine:oxygen oxidoreductase (deaminating) (copper-containing), EC 1.4.3.4, 1.4.3.9
   H2O + O2 + 3-Methylhistamine -> H2O2 + NH3 + Methylimidazoleacetaldehyde  (cytosol)

34. rxn03282, EC 1.1.1.1
   NAD + 5beta-Cholestane-3alpha,7alpha,26-triol <-> H+ + NADH + 3alpha,7alpha-Dihydroxy-5beta-cholestan-26-al  (cytosol)

35. 3alpha,7alpha-Dihydroxy-5beta-cholestan-26-al:NAD+ oxidoreductase, EC 1.2.1.3, 1.1.1.70
   H2O + NAD + 3alpha,7alpha-Dihydroxy-5beta-cholestan-26-al <-> 2 H+ + NADH + 3alpha,7alpha-Dihydroxy-5beta-cholestanate  (cytosol)
   Genes: NZ_CP028918_1_2025746_2024340 or NZ_CP028918_1_2453757_2452324 or NZ_CP028918_1_3376323_3377738 or NZ_CP028918_1_498095_499534 or NZ_CP028918_1_542245_540866 or NZ_CP028918_1_722600_724018

36. 3-Methoxytyramine:oxygen oxidoreductase (deaminating) (copper-containing), EC 1.4.3.4, 1.4.3.9
   H2O + O2 + 3-Methoxytyramine -> H2O2 + NH3 + 3-Methoxy-4-hydroxyphenylacetaldehyde  (cytosol)

37. L-Normetanephrine:oxygen oxidoreductase (deaminating) (copper-containing), EC 1.4.3.4, 1.4.3.9
   H2O + O2 + L-Normetanephrine -> H2O2 + NH3 + 3-Methoxy-4-hydroxyphenylglycolaldehyde  (cytosol)

38. 3-Methoxy-4-hydroxyphenylglycolaldehyde:NAD+ oxidoreductase, EC 1.2.1.3, 1.1.1.70
   H2O + NAD + 3-Methoxy-4-hydroxyphenylglycolaldehyde <-> 2 H+ + NADH + Vanillylmandelic acid  (cytosol)
   Genes: NZ_CP028918_1_1433937_1432510 or NZ_CP028918_1_2025746_2024340 or NZ_CP028918_1_2453757_2452324 or NZ_CP028918_1_3376323_3377738 or NZ_CP028918_1_498095_499534 or NZ_CP028918_1_542245_540866 or NZ_CP028918_1_722576_724012

39. L-Metanephrine:oxygen oxidoreductase (deaminating) (flavin-containing), EC 1.4.3.4, 1.4.3.9
   H2O + O2 + L-Metanephrine -> H2O2 + Methanamine + 3-Methoxy-4-hydroxyphenylglycolaldehyde  (cytosol)

40. 3-Hydroxykynurenamine:oxygen oxidoreductase(deaminating)(flavin-containing), EC 1.4.3.4, 1.4.3.9
   O2 + 3-Hydroxykynurenamine -> H2O2 + NH3 + Quinoline-4,8-diol  (cytosol)

41. 5-Hydroxykynurenamine:oxygen oxidoreductase(deaminating)(flavin-containing), EC 1.4.3.4, 1.4.3.9
   O2 + 5-Hydroxykynurenamine -> H2O2 + NH3 + Quinoline-4,6-diol  (cytosol)

42. Chloroacetaldehyde:NAD+ oxidoreductase, EC 1.2.1.3, 1.1.1.70
   H2O + NAD + 2-Chloroethanal <-> 2 H+ + NADH + Chloroacetic acid  (cytosol)
   Genes: NZ_CP028918_1_2025746_2024340 or NZ_CP028918_1_2453757_2452324 or NZ_CP028918_1_3376323_3377738 or NZ_CP028918_1_498095_499534 or NZ_CP028918_1_542245_540866 or NZ_CP028918_1_722600_724018

43. 3-Methylbutanol:NAD(P) oxidoreductase, EC 1.1.1.1
   NAD + Isoamyl alcohol <-> H+ + NADH + 3-Methylbutanal  (cytosol)

44. Aldehyde:NAD+ oxidoreductase, EC 1.2.1.3, 1.1.1.70
   H2O + NAD + Perillaldehyde <-> 2 H+ + NADH + Perillic acid  (cytosol)
   Genes: NZ_CP028918_1_2025746_2024340 or NZ_CP028918_1_2453757_2452324 or NZ_CP028918_1_3376323_3377738 or NZ_CP028918_1_498095_499534 or NZ_CP028918_1_542245_540866 or NZ_CP028918_1_722600_724018

45. 1-hydroxymethylnaphthalene:NAD+ oxidoreductase, EC 1.1.1.1
   NAD + 1-Naphthalenemethanol <-> H+ + NADH + 1-Naphthaldehyde  (cytosol)

46. (2-naphthyl)methanol:NAD+ oxidoreductase, EC 1.1.1.1
   NAD + (2-Naphthyl)methanol <-> H+ + NADH + 2-Naphthaldehyde  (cytosol)

47. Trichloroethanol:NAD+ oxidoreductase, EC 1.1.1.1
   H+ + NADH + Chloral hydrate -> H2O + NAD + Trichloroethanol  (cytosol)

48. 1-octanal dehydrogenase (NAD+), EC 1.2.1.3, 1.1.1.70
   H2O + NAD + octanal <-> 2 H+ + NADH + octanoate  (cytosol)
   Genes: NZ_CP028918_1_2025746_2024340 or NZ_CP028918_1_2453757_2452324 or NZ_CP028918_1_3376323_3377738 or NZ_CP028918_1_498095_499534 or NZ_CP028918_1_542245_540866 or NZ_CP028918_1_722600_724018

49. fatty aldehyde dehydrogenase, EC 1.2.1.3, 1.1.1.70
   H2O + NAD + 1-Octanal <-> 2 H+ + NADH + octanoate  (cytosol)
   Genes: NZ_CP028918_1_2025746_2024340 or NZ_CP028918_1_2453757_2452324 or NZ_CP028918_1_3376323_3377738 or NZ_CP028918_1_498095_499534 or NZ_CP028918_1_542245_540866 or NZ_CP028918_1_722600_724018

50. alcophosphamide:NAD+ oxidoreductase, EC 1.1.1.1
   H+ + NADH + Aldophosphamide <-> NAD + Alcophosphamide  (cytosol)

51. 2-phenyl-1,3-propanediol monocarbamate:NAD+ oxidoreductase, EC 1.1.1.1
   NAD + 2-Phenyl-1,3-propanediol monocarbamate <-> H+ + NADH + 3-Carbamoyl-2-phenylpropionaldehyde  (cytosol)

52. 4-hydroxy-5-phenyltetrahydro-1,3-oxazin-2-one:NAD+ oxidoreductase, EC 1.1.1.1
   NAD + 4-Hydroxy-5-phenyltetrahydro-1,3-oxazin-2-one <-> H+ + NADH + 5-Phenyl-1,3-oxazinane-2,4-dione  (cytosol)

53. didemethylcitalopram:oxygen oxidoreductase(deaminating)(flavin-containing), EC 1.4.3.4, 1.4.3.9
   H2O + O2 + Didemethylcitalopram -> H2O2 + NH3 + Citalopram aldehyde  (cytosol)

54. Citalopram:oxygen oxidoreductase(deaminating)(flavin-containing), EC 1.4.3.4, 1.4.3.9
   H2O + O2 + Citalopram -> H2O2 + (CH3)2NH + Citalopram aldehyde  (cytosol)

55. Demethylcitalopram:oxygen oxidoreductase(deaminating)(flavin-containing), EC 1.4.3.4, 1.4.3.9
   H2O + O2 + Demethylcitalopram -> H2O2 + Methanamine + Citalopram aldehyde  (cytosol)

56. trans-3-Chloro-2-propene-1-ol:NAD+ oxidoreductase, EC 1.1.1.1
   NAD + trans-3-Chloro-2-propene-1-ol <-> H+ + NADH + 3-Chloroallyl aldehyde  (cytosol)

57. cis-3-Chloro-2-propene-1-ol:NAD+ oxidoreductase, EC 1.1.1.1
   NAD + cis-3-Chloro-2-propene-1-ol <-> H+ + NADH + cis-3-Chloroallyl aldehyde  (cytosol)

58. 3-Butyn-1-al:NAD+ oxidoreductase, EC 1.2.1.3, 1.1.1.70
   H2O + NAD + 3-Butyn-1-al <-> 2 H+ + NADH + 3-Butynoate  (cytosol)
   Genes: NZ_CP028918_1_2025746_2024340 or NZ_CP028918_1_2453757_2452324 or NZ_CP028918_1_3376323_3377738 or NZ_CP028918_1_498095_499534 or NZ_CP028918_1_542245_540866 or NZ_CP028918_1_722600_724018